# Tryptophan metabolism - Brevibacillus sp. 7WMA2
KEGG pathway brw00380
Organism: Brevibacillus sp. 7WMA2 (Prokaryotes > Bacteria > Bacilli > Brevibacillus)
Derived from the reference map by orthology, which does not show that the pathway is active here.
Class: Metabolism > Amino acid metabolism

## Reactions
3-Hydroxyanthranilate => Cinnavalininate. 2 3-Hydroxyanthranilate + 4 Oxygen <=> Cinnavalininate + 2 Superoxide + 2 Hydrogen peroxide + 2 H+ (R02670, EC 1.11.1.6). Catalysed by catalase: GOP56_15100.
Indole-3-acetaldehyde => Indole-3-acetate. Indole-3-acetaldehyde + NAD+ + H2O <=> Indole-3-acetate + NADH + H+ (R02678, EC 1.2.1.3). Catalysed by aldehyde dehydrogenase (NAD+): GOP56_15125.
2-Oxoadipate => Glutaryl-CoA. 2-Oxoadipate + CoA + NAD+ <=> Glutaryl-CoA + CO2 + NADH + H+ (R01933, EC 1.2.1.-). Catalysed by dihydrolipoyl dehydrogenase: lpdA (GOP56_01715), lpdA (GOP56_02400), lpdA (GOP56_07045); 2-oxoglutarate dehydrogenase E2 component (dihydrolipoamide succinyltransferase): odhB (GOP56_05860).
Acetoacetyl-CoA => Acetyl-CoA. 2 Acetyl-CoA <=> CoA + Acetoacetyl-CoA (R00238, EC 2.3.1.9). Catalysed by acetyl-CoA C-acetyltransferase: GOP56_14775, GOP56_14935, GOP56_21650.
5-Hydroxyindoleacetaldehyde => 5-Hydroxyindoleacetate. 5-Hydroxyindoleacetaldehyde + NAD+ + H2O <=> 5-Hydroxyindoleacetate + H+ + NADH (R04903, EC 1.2.1.3). Catalysed by aldehyde dehydrogenase (NAD+): GOP56_15125.
Melatonin => 6-Hydroxymelatonin. Melatonin + [Reduced NADPH---hemoprotein reductase] + Oxygen <=> 6-Hydroxymelatonin + [Oxidized NADPH---hemoprotein reductase] + H2O (R03629, EC 1.14.14.1). Catalysed by cytochrome P450 / NADPH-cytochrome P450 reductase: GOP56_01585, GOP56_04715.
